Regulon: Dca57119 targets
Species: Dianthus caryophyllus
Database: PlantRegMap
Method: promoter scan with the factor's binding motif, no further support

Genes with the motif in their promoter (999):
Dca33304, Dca43056, Dca506, Dca8745, Dca62500, Dca7484, Dca48905, Dca12291, Dca6492, Dca3128, Dca52767, Dca32476, Dca39180, Dca60577, Dca15313, Dca37322, Dca3852, Dca32370, Dca17213, Dca46411, Dca35369, Dca24470, Dca14518, Dca57771, Dca1349,
Dca28883, Dca22263, Dca46033, Dca60000, Dca16228, Dca15936, Dca2071, Dca1725, Dca53794, Dca7694, Dca9437, Dca14502, Dca35910, Dca21973, Dca50226, Dca62053, Dca57128, Dca36531, Dca25524, Dca34045, Dca55312, Dca37718, Dca10456, Dca46345, Dca18213,
Dca54933, Dca27162, Dca39695, Dca13385, Dca40907, Dca39596, Dca4903, Dca20660, Dca12969, Dca17902, Dca36174, Dca11017, Dca31062, Dca33654, Dca59328, Dca24869, Dca17139, Dca39747, Dca631, Dca48864, Dca27278, Dca11105, Dca48386, Dca9160, Dca42943,
Dca55919, Dca8537, Dca30633, Dca49578, Dca14337, Dca22277, Dca42614, Dca58047, Dca9256, Dca3135, Dca2146, Dca14316, Dca7537, Dca18331, Dca59563, Dca26678, Dca24777, Dca55696, Dca27208, Dca48083, Dca53895, Dca43829, Dca57332, Dca42317, Dca20084,
Dca17584, Dca33741, Dca31708, Dca27482, Dca47081, Dca50192, Dca43201, Dca32729, Dca51781, Dca7621, Dca61457, Dca23970, Dca24042, Dca20710, Dca4584, Dca47273, Dca14815, Dca5495, Dca22477, Dca38748, Dca22686, Dca45126, Dca32005, Dca30325, Dca28830,
Dca8901, Dca48516, Dca35900, Dca36799, Dca41945, Dca21985, Dca48850, Dca42004, Dca9079, Dca20340, Dca39069, Dca46738, Dca45777, Dca48861, Dca30146, Dca6529, Dca25764, Dca3840, Dca61797, Dca39810, Dca62336, Dca50740, Dca60465, Dca26433, Dca59918,
Dca32008, Dca1212, Dca60980, Dca12657, Dca39031, Dca51368, Dca48693, Dca61961, Dca61772, Dca18651, Dca16791, Dca43496, Dca51224, Dca9645, Dca34546, Dca48353, Dca34999, Dca40296, Dca680, Dca47150, Dca42913, Dca13841, Dca49953, Dca14999, Dca52419,
Dca3211, Dca10329, Dca43495, Dca32482, Dca7143, Dca6598, Dca35144, Dca12570, Dca61016, Dca46362, Dca8097, Dca62189, Dca35440, Dca52182, Dca52980, Dca53340, Dca34050, Dca46957, Dca44347, Dca47861, Dca20074, Dca15546, Dca26870, Dca59063, Dca45110,
Dca31272, Dca5915, Dca49493, Dca545, Dca18289, Dca32053, Dca10373, Dca37653, Dca55295, Dca17693, Dca25995, Dca25630, Dca30815, Dca55794, Dca8687, Dca16558, Dca8299, Dca14384, Dca37884, Dca54338, Dca9330, Dca4841, Dca24080, Dca54916, Dca44836,
Dca44620, Dca54754, Dca6429, Dca1751, Dca23893, Dca59986, Dca43974, Dca1704, Dca12807, Dca52095, Dca58422, Dca47573, Dca35101, Dca49267, Dca54971, Dca58938, Dca45470, Dca14349, Dca52115, Dca59159, Dca52917, Dca29174, Dca26677, Dca33931, Dca30741,
Dca46196, Dca53245, Dca50837, Dca55085, Dca57331, Dca53651, Dca34073, Dca57861, Dca176, Dca4127, Dca27100, Dca53577, Dca27033, Dca61289, Dca30145, Dca47196, Dca18758, Dca8207, Dca718, Dca62005, Dca37178, Dca47237, Dca45991, Dca7234, Dca20868,
Dca28823, Dca60027, Dca41070, Dca22485, Dca47643, Dca3343, Dca2715, Dca41661, Dca48152, Dca59151, Dca33595, Dca27263, Dca27372, Dca53271, Dca15620, Dca39696, Dca17992, Dca50256, Dca38564, Dca40213, Dca33591, Dca29233, Dca4848, Dca306, Dca46454,
Dca19790, Dca59887, Dca45873, Dca13788, Dca38253, Dca6617, Dca23228, Dca40867, Dca38993, Dca25865, Dca46177, Dca52559, Dca28375, Dca47524, Dca45837, Dca3886, Dca37240, Dca2100, Dca59743, Dca39006, Dca27770, Dca13752, Dca59942, Dca3400, Dca5486,
Dca20495, Dca31658, Dca5286, Dca2444, Dca49738, Dca15536, Dca7435, Dca55681, Dca20984, Dca4616, Dca17552, Dca32425, Dca26917, Dca61836, Dca2352, Dca29790, Dca33933, Dca13, Dca33693, Dca47650, Dca42536, Dca46622, Dca20577, Dca49583, Dca6180,
Dca35503, Dca44621, Dca33450, Dca31809, Dca44724, Dca61403, Dca40452, Dca26216, Dca52469, Dca29456, Dca44797, Dca39776, Dca52270, Dca12787, Dca56952, Dca49306, Dca56088, Dca8188, Dca24685, Dca43485, Dca21934, Dca19516, Dca62492, Dca19491, Dca46210,
Dca54996, Dca30981, Dca56051, Dca36461, Dca40451, Dca48032, Dca59520, Dca53157, Dca27434, Dca50779, Dca26037, Dca3677, Dca45924, Dca55572, Dca27741, Dca3990, Dca42830, Dca52859, Dca58722, Dca35913, Dca31306, Dca17928, Dca27139, Dca44403, Dca8530,
Dca34193, Dca32296, Dca38287, Dca57723, Dca34082, Dca7107, Dca33756, Dca21972, Dca56100, Dca33027, Dca15309, Dca30742, Dca58721, Dca31469, Dca5771, Dca36580, Dca22471, Dca4258, Dca21859, Dca15395, Dca55657, Dca42551, Dca13568, Dca20246, Dca1720,
Dca21896, Dca41180, Dca9163, Dca26408, Dca12874, Dca62187, Dca23558, Dca9263, Dca47545, Dca33106, Dca21748, Dca23162, Dca3493, Dca35213, Dca39693, Dca53833, Dca37622, Dca62568, Dca38708, Dca56679, Dca23440, Dca41774, Dca9226, Dca24380, Dca2571,
Dca32699, Dca57205, Dca6061, Dca26170, Dca33596, Dca7820, Dca3991, Dca24401, Dca27011, Dca12825, Dca29608, Dca12135, Dca36442, Dca61822, Dca26591, Dca3016, Dca48898, Dca27653, Dca13295, Dca21551, Dca13900, Dca5968, Dca39975, Dca5751, Dca57120,
Dca61501, Dca50388, Dca50623, Dca19463, Dca45357, Dca8891, Dca54747, Dca196, Dca39422, Dca47536, Dca36849, Dca58819, Dca29600, Dca23361, Dca2973, Dca21787, Dca60429, Dca50801, Dca9510, Dca30015, Dca41216, Dca11663, Dca60010, Dca52446, Dca40135,
Dca39694, Dca12723, Dca41887, Dca22977, Dca61621, Dca56809, Dca45033, Dca26026, Dca46866, Dca54074, Dca32691, Dca16800, Dca49615, Dca41714, Dca30384, Dca27417, Dca13786, Dca13508, Dca27371, Dca2046, Dca58338, Dca12297, Dca13538, Dca5981, Dca57477,
Dca61290, Dca59946, Dca51369, Dca48479, Dca21090, Dca44395, Dca47737, Dca59772, Dca27638, Dca28717, Dca19758, Dca40995, Dca6490, Dca48372, Dca50500, Dca7995, Dca3255, Dca12017, Dca32100, Dca6106, Dca36548, Dca40148, Dca23194, Dca48935, Dca12189,
Dca492, Dca19608, Dca41734, Dca30337, Dca50699, Dca15102, Dca50339, Dca49148, Dca11719, Dca19479, Dca28891, Dca25160, Dca38849, Dca43414, Dca40699, Dca21969, Dca5537, Dca4868, Dca1831, Dca20503, Dca48828, Dca7341, Dca41387, Dca11273, Dca23833,
Dca43295, Dca48158, Dca18395, Dca45058, Dca32439, Dca21744, Dca23681, Dca42610, Dca53644, Dca27074, Dca49670, Dca40559, Dca4806, Dca31397, Dca47334, Dca15384, Dca49368, Dca13896, Dca13664, Dca28741, Dca40377, Dca42326, Dca32109, Dca3434, Dca40136,
Dca8384, Dca37620, Dca41831, Dca32556, Dca14240, Dca14003, Dca25166, Dca24721, Dca31731, Dca14519, Dca44329, Dca44391, Dca1356, Dca49745, Dca58829, Dca62151, Dca52228, Dca38152, Dca39447, Dca45865, Dca17413, Dca1197, Dca20114, Dca532, Dca25626,
Dca26486, Dca60040, Dca53471, Dca61349, Dca14733, Dca42851, Dca54908, Dca19083, Dca29977, Dca21848, Dca58219, Dca5614, Dca14304, Dca246, Dca40749, Dca27515, Dca10349, Dca21242, Dca13062, Dca4958, Dca24143, Dca50494, Dca41543, Dca35926, Dca38398,
Dca55055, Dca17666, Dca29244, Dca43971, Dca57458, Dca598, Dca20154, Dca50551, Dca55077, Dca15932, Dca29005, Dca33528, Dca53076, Dca19066, Dca39358, Dca50767, Dca18610, Dca50616, Dca42067, Dca824, Dca45241, Dca2079, Dca29612, Dca11540, Dca36554,
Dca40640, Dca31169, Dca4559, Dca23666, Dca39237, Dca16104, Dca13002, Dca12263, Dca28954, Dca16281, Dca15008, Dca38794, Dca31638, Dca23839, Dca47535, Dca9901, Dca1891, Dca5289, Dca47286, Dca19567, Dca40578, Dca35925, Dca30901, Dca38238, Dca20828,
Dca47263, Dca2927, Dca30465, Dca20089, Dca41882, Dca53953, Dca48445, Dca33102, Dca11006, Dca60912, Dca52376, Dca33642, Dca11110, Dca20177, Dca38809, Dca41743, Dca49311, Dca21082, Dca25603, Dca47335, Dca39496, Dca37220, Dca42545, Dca29455, Dca7437,
Dca27105, Dca21275, Dca13006, Dca5809, Dca15615, Dca25784, Dca61299, Dca43409, Dca11247, Dca22117, Dca36008, Dca61991, Dca44272, Dca49716, Dca44265, Dca59519, Dca21835, Dca12072, Dca24313, Dca24067, Dca38292, Dca38525, Dca8688, Dca45003, Dca55888,
Dca24025, Dca20475, Dca7903, Dca16429, Dca61642, Dca55024, Dca31160, Dca30170, Dca8385, Dca47147, Dca2004, Dca52015, Dca19240, Dca19208, Dca11248, Dca50276, Dca5701, Dca24514, Dca59953, Dca26690, Dca47297, Dca11665, Dca50065, Dca32187, Dca48848,
Dca14830, Dca22758, Dca18426, Dca53167, Dca60421, Dca36369, Dca55149, Dca21470, Dca15213, Dca2162, Dca51518, Dca46461, Dca23118, Dca9523, Dca23804, Dca51499, Dca18780, Dca55167, Dca4302, Dca25525, Dca36848, Dca41235, Dca2725, Dca46262, Dca37967,
Dca23957, Dca21880, Dca39673, Dca37919, Dca12893, Dca47587, Dca26304, Dca22858, Dca40349, Dca35921, Dca59774, Dca43770, Dca61586, Dca36149, Dca40931, Dca41987, Dca60642, Dca31738, Dca34055, Dca28382, Dca58719, Dca50524, Dca26107, Dca28268, Dca3522,
Dca52132, Dca38309, Dca37920, Dca29299, Dca38515, Dca46896, Dca46669, Dca53065, Dca38375, Dca37656, Dca49514, Dca8127, Dca54288, Dca5846, Dca5138, Dca8892, Dca8544, Dca18705, Dca6760, Dca22706, Dca28033, Dca37241, Dca14676, Dca21252, Dca20544,
Dca8706, Dca17235, Dca20248, Dca9070, Dca19040, Dca49542, Dca18208, Dca25246, Dca55263, Dca2184, Dca58686, Dca61281, Dca32129, Dca35637, Dca42778, Dca61292, Dca46600, Dca15402, Dca18023, Dca4052, Dca24165, Dca25874, Dca52370, Dca28978, Dca4818,
Dca55543, Dca45931, Dca56483, Dca16729, Dca58534, Dca2549, Dca58048, Dca3977, Dca5097, Dca48011, Dca26519, Dca25278, Dca40927, Dca23418, Dca24139, Dca54027, Dca57255, Dca36565, Dca20697, Dca58213, Dca6980, Dca40202, Dca29017, Dca15015, Dca56557,
Dca38425, Dca2896, Dca4865, Dca22255, Dca30963, Dca62295, Dca38805, Dca35923, Dca10446, Dca53143, Dca24399, Dca39775, Dca60249, Dca57567, Dca59935, Dca61169, Dca43750, Dca11544, Dca18359, Dca55319, Dca13742, Dca2341, Dca43571, Dca21185, Dca4585,
Dca51093, Dca30238, Dca37810, Dca39271, Dca62563, Dca30531, Dca24134, Dca7917, Dca11879, Dca38746, Dca8700, Dca24372, Dca19026, Dca62182, Dca28286, Dca52375, Dca49513, Dca4243, Dca26803, Dca32285, Dca51391, Dca10419, Dca40027, Dca29459, Dca34627,
Dca61395, Dca59529, Dca13499, Dca21716, Dca59148, Dca49407, Dca12706, Dca4675, Dca23046, Dca29523, Dca55084, Dca20393, Dca32995, Dca35329, Dca24952, Dca27889, Dca5583, Dca62254, Dca45941, Dca57474, Dca50967, Dca13970, Dca23664, Dca25752, Dca50596,
Dca14065, Dca16801, Dca47006, Dca33214, Dca22048, Dca46216, Dca59818, Dca52601, Dca30827, Dca46276, Dca31621, Dca33638, Dca55220, Dca4663, Dca55181, Dca13789, Dca59531, Dca26205, Dca53939, Dca28412, Dca34708, Dca54596, Dca1867, Dca48992
